MapMan bin: Photosynthesis > photophosphorylation > chlororespiration > NADH dehydrogenase-like (NDH) complex > lumen subcomplex L > component PnsL2/PQL1
Species: Cardamine hirsuta
Database: MapMan bin assignment (PLAZA 5.0)
Identifier: 1.1.8.1.4.2
Parent bin: Photosynthesis > photophosphorylation > chlororespiration > NADH dehydrogenase-like (NDH) complex > lumen subcomplex L

Genes assigned to this bin (1):
- CARHR014540
